Organism: Leeuwenhoekiella nanhaiensis. Proteins placed by automatic annotation (unreviewed entries).

Sub-pathway: phenylpyruvate from prephenate
Step 1 of 1: prephenate dehydratase (EC 4.2.1.51). Genes: CJ305_03155 (A0A2G1VX89)
  prephenate + H(+) = 3-phenylpyruvate + CO2 + H2O [RHEA:21648]

Pathway: L-phenylalanine biosynthesis (amino-acid biosynthesis) in Leeuwenhoekiella nanhaiensis.
